AMP biosynthesis via de novo pathway in Cyprinus carpio

Class: Purine metabolism. Proteins placed by automatic annotation (unreviewed entries).

Sub-pathway: AMP from IMP
Step 1 of 2: adenylosuccinate synthase (EC 6.3.4.4). Genes: ENSCCRG00010001602.1 (A0A8C1G713), ADSSL1 (A0A8C1GBU4), ENSCCRG00010006653.1 (A0A8C1IFE7), ENSCCRG00010028711.1 (A0A8C1LW27), ENSCCRG00010034620.1 (A0A8C1MNG4), ENSCCRG00010037018.1 (A0A8C1NG23), ADSS (A0A8C1NIX2), ENSCCRG00010047720.1 (A0A8C1PLN3)
  IMP + L-aspartate + GTP = N(6)-(1,2-dicarboxyethyl)-AMP + GDP + phosphate + 2 H(+) [RHEA:15753]
Step 2 of 2: adenylosuccinate lyase (EC 4.3.2.2). Genes: adsl (F8UZA9)
  N(6)-(1,2-dicarboxyethyl)-AMP = fumarate + AMP [RHEA:16853]
  (2S)-2-[5-amino-1-(5-phospho-beta-D-ribosyl)imidazole-4-carboxamido]succinate = 5-amino-1-(5-phospho-beta-D-ribosyl)imidazole-4-carboxamide + fumarate [RHEA:23920]
